Pathway: Selenocompound metabolism - Allomuricauda ruestringensis
KEGG pathway mrs00450
Organism: Allomuricauda ruestringensis (Prokaryotes > Bacteria > Bacteroidota > Flagellimonas)
Projected from a reference pathway through KEGG orthologs, so not all of it need apply to this organism.
Class: Metabolism > Metabolism of other amino acids

## Reactions
- L-Selenocysteine => L-Alanine + Hydrogen selenide. L-Selenocysteine + Reduced acceptor <=> Hydrogen selenide + L-Alanine + Acceptor (R03599, EC 4.4.1.16). Catalysed by cysteine desulfurase / selenocysteine lyase: Murru_1465.
- Selenate => Adenylyl selenate. ATP + Selenate <=> Diphosphate + Adenylyl selenate (R04929, EC 2.7.7.4). Catalysed by sulfate adenylyltransferase subunit 1: Murru_1362, Murru_1960; sulfate adenylyltransferase subunit 2: Murru_1361, Murru_1959.
- Se-Methyl-L-selenocysteine => Methaneselenol. Se-Methyl-L-selenocysteine + H2O <=> Pyruvate + Ammonia + Methaneselenol (R09366, EC 4.4.1.1). Catalysed by cystathionine gamma-lyase: Murru_1128.
- L-Selenocystathionine => Selenohomocysteine. L-Selenocystathionine + H2O <=> Selenohomocysteine + Ammonia + Pyruvate (R04941, EC 4.4.1.13). Catalysed by cysteine-S-conjugate beta-lyase: Murru_2962.
- Selenohomocysteine => L-Selenomethionine. Selenohomocysteine + 5-Methyltetrahydropteroyltri-L-glutamate <=> L-Selenomethionine + Tetrahydropteroyltri-L-glutamate (R09365, EC 2.1.1.13). Catalysed by 5-methyltetrahydrofolate--homocysteine methyltransferase: Murru_1966, Murru_1967.
- L-Selenomethionine => Methaneselenol. L-Selenomethionine + H2O <=> Methaneselenol + Ammonia + 2-Oxobutanoate (R04770, EC 4.4.1.1, 4.4.1.11). Catalysed by cystathionine gamma-lyase: Murru_1128; methionine-gamma-lyase: Murru_3273.
- L-Selenomethionine => Selenomethionyl-tRNA(Met). ATP + L-Selenomethionine + tRNA(Met) <=> AMP + Diphosphate + Selenomethionyl-tRNA(Met) (R04773, EC 6.1.1.10). Catalysed by methionyl-tRNA synthetase: Murru_1639.
- Selenite => Hydrogen selenide. Hydrogen selenide + 3 NADP+ + 3 H2O <=> Selenite + 3 NADPH + 5 H+ (R03596, EC 1.8.1.9). Catalysed by thioredoxin reductase (NADPH): Murru_0159, Murru_0974, Murru_1963.
- Methylselenic acid => Methaneselenol. 2 NADPH + 2 H+ + Methylselenic acid <=> 2 NADP+ + 2 H2O + Methaneselenol (R09372, EC 1.8.1.9). Catalysed by thioredoxin reductase (NADPH): Murru_0159, Murru_0974, Murru_1963.
